One subsystem of Gut microbiome atlas model msp_0394, a genome-scale metabolic model of unclassified Parabacteroides (metagenomic species pangenome msp_0394): 7 reactions.
The model file names no subsystems; reactions are grouped by the subsystem or pathway that their identifiers have in BiGG, VMH, KEGG or MetaCyc, so a group may be only a fragment of its pathway.

1. Butanoyl-CoA:orthophosphate butanoyltransferase, EC 2.3.1.19
   Phosphate + H+ + Butyryl-CoA <=> CoA + Butanoylphosphate  (cytosol)

2. 4-Hydroxybutanoate:NAD+ oxidoreductase, EC 1.1.1.61
   NADH + H+ + 4-Oxobutanoate => NAD + 4-Hydroxybutanoate  (cytosol)

3. acetyl-CoA: 4-hydroxybutanoate CoA transferase, EC 2.8.3.-
   Acetyl-CoA + 4-Hydroxybutanoate <=> Acetate + 4-Hydroxybutyryl-CoA  (cytosol)

4. 4-hydroxybutyryl-CoA dehydratase, EC 4.2.1.120
   4-Hydroxybutyryl-CoA <=> H2O + 3-Butenoyl-CoA  (cytosol)

5. Vinylacetyl-CoA delta3-delta2-isomerase, EC 5.3.3.3
   3-Butenoyl-CoA <=> Crotonyl-CoA  (cytosol)

6. (R,R)-Butane-2,3-diol:NAD+ oxidoreductase, EC 1.1.1.4
   NAD + BDOH <=> NADH + H+ + ACTN  (cytosol)

7. (S,S)-Butane-2,3-diol:NAD+ oxidoreductase, EC 1.1.1.76
   NADH + H+ + ACTN => NAD + (S,S)-2,3-Butanediol  (cytosol)

Subsystem: Butanoate metabolism